NAD(+) biosynthesis in Candidatus Pelagibacter giovannonii

Class: Cofactor biosynthesis. Proteins placed by automatic annotation (unreviewed entries).

Sub-pathway: quinolinate from iminoaspartate
Step 1 of 1: quinolinate synthase (EC 2.5.1.72). Genes: nadA (E5R92_02955, A0A6H1Q1P4)
  iminosuccinate + dihydroxyacetone phosphate = quinolinate + phosphate + 2 H2O + H(+) [RHEA:25888]

Sub-pathway: nicotinate D-ribonucleotide from quinolinate
Step 1 of 1: nicotinate-nucleotide diphosphorylase (carboxylating) (EC 2.4.2.19). Genes: nadC (E5R92_02960, A0A6H1Q3C1)
  nicotinate beta-D-ribonucleotide + CO2 + diphosphate = quinolinate + 5-phospho-alpha-D-ribose 1-diphosphate + 2 H(+) [RHEA:12733]

Sub-pathway: deamido-NAD(+) from nicotinate D-ribonucleotide
Step 1 of 1: nicotinate-nucleotide adenylyltransferase (EC 2.7.7.18). Genes: nadD (E5R92_05200, A0A6H1Q397)
  nicotinate beta-D-ribonucleotide + ATP + H(+) = deamido-NAD(+) + diphosphate [RHEA:22860]

Sub-pathway: NAD(+) from deamido-NAD(+) (ammonia route)
Step 1 of 1: NAD(+) synthase (EC 6.3.1.5). Genes: nadE (E5R92_00270, A0A6H1PZZ4)
  deamido-NAD(+) + NH4(+) + ATP = AMP + diphosphate + NAD(+) + H(+) [RHEA:21188]
